Organism: Oryza glaberrima

Inferred computationally, by protein orthology, from the curated rice pathway; names of forms and residue numbers follow that pathway's proteins.

Steps (the source gives no order; links and order are inferred where one step's product is used by another):

Step 1: conversion of active PHYA into inactive PHYA
LOC127765784 (active) => LOC127765784 (inactive)
Location: cytosol
Followed by: step 3, step 2

Step 2: conversion of inactive PHYA into active PHYA
LOC127765784 (inactive) => LOC127765784 (active)
Location: cytosol
Followed by: step 3, step 1

Step 3: translocation of PHYA from cytosol to nucleoplasm
LOC127765784 [cytosol] => LOC127765784 [nucleoplasm]
Followed by: step 4

Step 4: Formation of PIF3:PhyA complex unde red light
ORGLA08G0194500 + LOC127765784 => PIF3:PHYA
Location: nucleoplasm
Where:
  PIF3:PHYA = complex of ORGLA08G0194500, LOC127765784
Followed by: step 9

Step 5: Expression of ELF3
Outputs: LOC127776127
Location: nucleoplasm
Followed by: step 7, step 6

Step 6: Expression of PRR95
Outputs: LOC127784753
Location: nucleoplasm
Negative regulators: LOC127776127
Followed by: step 9

Step 7: Binding of COP1 to ELF3
LOC127764352 + LOC127776127 => COP1:ELF3
Location: nucleoplasm
Where:
  COP1:ELF3 = complex of LOC127764352, LOC127776127

Step 8: Expression of PRR37/73
Outputs: ORGLA03G0125900 + LOC127779030
Location: nucleoplasm
Followed by: step 9

Step 9: Expression of CCA1
Outputs: LOC127782536
Location: nucleoplasm
Positive regulators: CK2 alpha:CK2 beta | PIF3:PHYA
Negative regulators: ORGLA03G0125900 | ORGLA11G0034200 | LOC127784753 | LOC127779030 | LOC127764224
Where:
  CK2 alpha:CK2 beta = complex of CK2 beta, ORGLA03G0321800
  CK2 beta = any of ORGLA10G0139700, LOC127779606
Followed by: step 11, step 10

Step 10: Phosphorylation of CCA1
LOC127782536 + ATP => ADP + phosphorylated LOC127782536
Location: nucleoplasm
Enzyme or catalyst: CK2 alpha:CK2 beta, protein serine/threonine kinase activity (EC 2.7.11.-)
Followed by: step 11

Step 11: Expression of PRR1/TOC1
Outputs: LOC127763119
Location: nucleoplasm
Negative regulators: LOC127782536
Followed by: step 12, step 13

Step 12: Expression of CHE
Outputs: LOC127764224
Location: nucleoplasm
Negative regulators: LOC127763119
Followed by: step 9

Step 13: ubiquitin mediated degradation of TOC1
Inputs: LOC127763119
Location: nucleoplasm
Negative regulators: ZTL:GI
Where:
  ZTL:GI = complex of ZTL, Ghost homologue of OsGI
  ZTL = any of LOC127775765, LOC127763244

Step 14: conversion of active PHYB into inactive PHYB
ORGLA03G0143100 (active) => ORGLA03G0143100 (inactive)
Location: cytosol
Positive regulators: Far-red light
Where:
  Far-red light = photon
Followed by: step 16, step 15

Step 15: conversion of inactive PHYB into active PHYB
ORGLA03G0143100 (inactive) => ORGLA03G0143100 (active)
Location: cytosol
Positive regulators: Red light
Negative regulators: LOC127776127
Where:
  Red light = photon
Followed by: step 16, step 14

Step 16: translocation of PHYB from cytosol to nucleoplasm
ORGLA03G0143100 [cytosol] => ORGLA03G0143100 [nucleoplasm]
Followed by: step 17

Step 17: Formation of PIF3:PhyB complex under red light
ORGLA08G0194500 + ORGLA03G0143100 => PIF3:PHYB
Location: nucleoplasm
Where:
  PIF3:PHYB = complex of ORGLA08G0194500, ORGLA03G0143100

Step 18: Activation of CRY
Outputs: CRY
Location: nucleoplasm
Positive regulators: Blue light
Where:
  CRY = any of LOC127763727, ORGLA02G0213600
  Blue light = photon
Followed by: step 19

Step 19: Formation of COP1:SPA1 complex
LOC127764352 + Homologues of SPA1 => COP1:SPA1
Location: nucleoplasm
Negative regulators: CRY
Where:
  Homologues of SPA1 = any of LOC127773320
  COP1:SPA1 = complex of LOC127764352, Homologues of SPA1
Followed by: step 20

Step 20: ubiquitin mediated degradation of HY5
Inputs: ORGLA02G0074000
Location: nucleoplasm
Negative regulators: COP1:SPA1

Members (21): LOC127763119, LOC127763244, LOC127763727, LOC127764224, LOC127764352, LOC127765784, LOC127773320, LOC127775765, LOC127776127, LOC127779030, LOC127779606, LOC127782536, LOC127784753, ORGLA02G0074000, ORGLA02G0213600, ORGLA03G0125900, ORGLA03G0143100, ORGLA03G0321800, ORGLA08G0194500, ORGLA10G0139700, ORGLA11G0034200

Name of the pathway: Circadian rhythm
Plant Reactome R-OGL-8933811; GO: circadian rhythm (GO:0007623)